MapMan bin: Protein homeostasis > proteolysis > serine-type peptidase activities > S8-class protease (subtilisin) families > protease (SBT1)
Species: Durio zibethinus
Database: MapMan bin assignment (PLAZA 5.0)
Identifier: 19.4.2.1.1
Parent bin: Protein homeostasis > proteolysis > serine-type peptidase activities > S8-class protease (subtilisin) families

Genes assigned to this bin (26):
Duzib133G1451, Duzib041G0364, Duzib093G2083, Duzib235G0659, Duzib132G0009, Duzib093G0137, Duzib138G1243, Duzib264G0204, Duzib084G0530, Duzib041G0223, Duzib093G0001, Duzib264G1217, Duzib187G1659, Duzib052G0613, Duzib138G1314, Duzib192G0973, Duzib235G0376, Duzib138G0361, Duzib205G1834, Duzib138G1047, Duzib205G0706, Duzib168G1578, Duzib041G0021, Duzib147G1567, Duzib116G0497,
Duzib150G1002
